Pathway: Biosynthesis of siderophore group nonribosomal peptides - Kribbella qitaiheensis
KEGG pathway kqi01053
Organism: Kribbella qitaiheensis (Prokaryotes > Bacteria > Actinomycetota > Kribbella)
Projected from a reference pathway through KEGG orthologs, so not all of it need apply to this organism.
Class: Metabolism > Metabolism of terpenoids and polyketides

Reactions:
- Chorismate <=> Isochorismate (R01717, EC 5.4.4.2). Catalysed by menaquinone-specific isochorismate synthase: F1D05_16160.
- 2,3-Dihydroxybenzoate => Enterochelin. 6 ATP + 3 2,3-Dihydroxybenzoate + 3 L-Serine <=> Enterochelin + 6 AMP + 6 Diphosphate (R07644, EC 6.3.2.14). Catalysed by 2,3-dihydroxybenzoate---[aryl-carrier protein] ligase: F1D05_02765.
